Pathway: Carbapenem biosynthesis - Pseudoalteromonas agarivorans
KEGG pathway paga00332
Organism: Pseudoalteromonas agarivorans (Prokaryotes > Bacteria > other Gammaproteobacteria > Pseudoalteromonas)
Projected from a reference pathway through KEGG orthologs, so not all of it need apply to this organism.
Class: Metabolism > Biosynthesis of other secondary metabolites

Carbapenems are broad-spectrum beta-lactam antibiotics, which are often considered as the antibiotics of last resort. A naturally occurring carbapenem, thienamycin, was first discovered in Streptomyces cattleya. This diagram shows how a simple carbapenem, carbapenem-3-carboxylate, is synthesized from malonyl-CoA and pyrroline-5-carboxylate. For structurally complex carbapenems, such as thienamycin, olivanic acid, epi-thienamycin and carbapenems of the OA-6129 group, uncertainty remains about the mechanism and timing for the inversion of the C-5 carbapenam bridgehead, the desaturation of the C-2/C-3 bond and the attachment of the C-2 and C-6 side chains.

Reactions
* L-Glutamate => L-Glutamyl 5-phosphate. ATP + L-Glutamate <=> ADP + L-Glutamyl 5-phosphate (R00239, EC 2.7.2.11). Catalysed by glutamate 5-kinase: proB (PAGA_a0805), proB (PAGA_a3557).
* L-Glutamyl 5-phosphate => L-Glutamate 5-semialdehyde. L-Glutamate 5-semialdehyde + Orthophosphate + NADP+ <=> L-Glutamyl 5-phosphate + NADPH + H+ (R03313, EC 1.2.1.41). Catalysed by glutamate-5-semialdehyde dehydrogenase: proA (PAGA_a3556).
